Protein biosynthesis > organelle machinery > mitochondrial ribosome > mitochondrial ribosome-associated proteins > ribosome biogenesis GTPase (SIN2)
Oryza sativa Kitaake, MapMan bin assignment (PLAZA 5.0)

Identifier: 17.7.1.3.3
Parent bin: Protein biosynthesis > organelle machinery > mitochondrial ribosome > mitochondrial ribosome-associated proteins

Genes assigned to this bin (1):
- OsKitaake11g123500
